Phosphatidylethanolamine biosynthesis in Pseudorhodoferax soli

Class: Phospholipid metabolism. Proteins placed by automatic annotation (unreviewed entries).

Sub-pathway: phosphatidylethanolamine from CDP-diacylglycerol
Step 2 of 2: phosphatidylserine decarboxylase (EC 4.1.1.65). Genes: psd (DES41_104338, A0A368XWU4)
  a 1,2-diacyl-sn-glycero-3-phospho-L-serine + H(+) = a 1,2-diacyl-sn-glycero-3-phosphoethanolamine + CO2 [RHEA:20828]

Not placed at a step:
Other members. Genes: DES41_11742 (A0A368XCR4)
